Organism: Candidozyma duobushaemuli. Proteins placed by automatic annotation (unreviewed entries).

Sub-pathway: alpha-D-mannose 1-phosphate from D-fructose 6-phosphate
Step 1 of 2: mannose-6-phosphate isomerase (EC 5.3.1.8). Genes: CXQ87_004825 (A0A2V1AI26)
  D-mannose 6-phosphate = D-fructose 6-phosphate [RHEA:12356]
Step 2 of 2: phosphomannomutase (EC 5.4.2.8). Genes: CXQ87_000423 (A0A2V1AIT6)
  alpha-D-mannose 1-phosphate = D-mannose 6-phosphate [RHEA:11140]

Sub-pathway: GDP-alpha-D-mannose from alpha-D-mannose 1-phosphate (GTP route)
Step 1 of 1: mannose-1-phosphate guanylyltransferase (EC 2.7.7.13). Genes: CXQ87_003922 (A0A2V1ADF5)
  alpha-D-mannose 1-phosphate + GTP + H(+) = GDP-alpha-D-mannose + diphosphate [RHEA:15229]

Pathway: GDP-alpha-D-mannose biosynthesis (nucleotide-sugar biosynthesis) in Candidozyma duobushaemuli.
